Glycerol degradation via glycerol kinase pathway in Eremothecium cymbalariae DBVPG#7215

Class: Polyol metabolism. Proteins placed by automatic annotation (unreviewed entries).

Other members. Genes: Ecym_8415 (G8JXW0)
